L-lysine degradation via saccharopine pathway in Pedobacter frigiditerrae

Class: Amino-acid degradation. Proteins placed by automatic annotation (unreviewed entries).

Sub-pathway: glutaryl-CoA from L-lysine
Step 6 of 6: dihydrolipoyllysine-residue succinyltransferase (EC 2.3.1.61). Genes: odhB (EZ428_00060, A0A4V2MJ75)
  N(6)-[(R)-dihydrolipoyl]-L-lysyl-[protein] + succinyl-CoA = N(6)-[(R)-S(8)-succinyldihydrolipoyl]-L-lysyl-[protein] + CoA [RHEA:15213]
